# Carbapenem biosynthesis - Desulfobulbus propionicus
KEGG pathway dpr00332
Organism: Desulfobulbus propionicus (Prokaryotes > Bacteria > Thermodesulfobacteriota > Desulfobulbus)
Projected from a reference pathway through KEGG orthologs, so not all of it need apply to this organism.
Class: Metabolism > Biosynthesis of other secondary metabolites

Carbapenems are broad-spectrum beta-lactam antibiotics, which are often considered as the antibiotics of last resort. A naturally occurring carbapenem, thienamycin, was first discovered in Streptomyces cattleya. This diagram shows how a simple carbapenem, carbapenem-3-carboxylate, is synthesized from malonyl-CoA and pyrroline-5-carboxylate. For structurally complex carbapenems, such as thienamycin, olivanic acid, epi-thienamycin and carbapenems of the OA-6129 group, uncertainty remains about the mechanism and timing for the inversion of the C-5 carbapenam bridgehead, the desaturation of the C-2/C-3 bond and the attachment of the C-2 and C-6 side chains.

Reactions:
  L-Glutamate => L-Glutamyl 5-phosphate. ATP + L-Glutamate <=> ADP + L-Glutamyl 5-phosphate (R00239, EC 2.7.2.11). Catalysed by glutamate 5-kinase: Despr_1085.
  L-Glutamyl 5-phosphate => L-Glutamate 5-semialdehyde. L-Glutamate 5-semialdehyde + Orthophosphate + NADP+ <=> L-Glutamyl 5-phosphate + NADPH + H+ (R03313, EC 1.2.1.41). Catalysed by glutamate-5-semialdehyde dehydrogenase: Despr_1086.
